Metabolism of xenobiotics by cytochrome P450 in Pseudomonas guariconensis
Subsystem of 1288410.14 (emmamglass/ProbioticsAndWomensHealth), a genome-scale metabolic model of Pseudomonas guariconensis. It holds 24 reactions and 18 genes.
The model file names no subsystems; reactions are grouped by the subsystem or pathway that their identifiers have in BiGG, VMH, KEGG or MetaCyc, so a group may be only a fragment of its pathway.
Identifiers like pen:PSEEN1519 are KEGG genes, often of other species, which seem to stand in for this genome's matching genes.

1. glutathione-S-transferase, EC 2.5.1.18
   2,3-Epoxyaflatoxin B1 + GSH <=> Aflatoxin B1exo-8,9-epoxide-GSH  (cytosol)
   Genes: pen:PSEEN1519 or ppt:PPS_1526 or rei:IE4771_CH02449 or rse:F504_955 or pseb:EOK75_10810 or ppt:PPS_4346 or hoh:Hoch_1299 or psec:CCOS191_1266 or calt:Cal6303_0328 or psec:CCOS191_0154 or ppx:T1E_3573

2. 1,1-Dichloroethylene-Epoxide:Glutathione S-(Chloroepoxyethyl)Transferase [2-(S-Glutathionyl)Acetyl-Chloride-Forming], EC 2.5.1.18
   2,2-Dichlorooxirane + GSH <=> 2-(S-Glutathionyl)acetyl chloride + Cl- + H+  (cytosol)
   Genes: pen:PSEEN1519 or ppt:PPS_1526 or rei:IE4771_CH02449 or rse:F504_955 or pseb:EOK75_10810 or ppt:PPS_4346 or hoh:Hoch_1299 or psec:CCOS191_1266 or calt:Cal6303_0328 or psec:CCOS191_0154 or ppx:T1E_3573

3. Trichloroethene:Glutathione S-(1,2-Dichlorovinyl)Transferase, EC 2.5.1.18
   TCE + GSH <=> DCVG + H+ + Cl-  (cytosol)
   Genes: pen:PSEEN1519 or ppt:PPS_1526 or rei:IE4771_CH02449 or rse:F504_955 or pseb:EOK75_10810 or ppt:PPS_4346 or hoh:Hoch_1299 or psec:CCOS191_1266 or calt:Cal6303_0328 or psec:CCOS191_0154 or ppx:T1E_3573

4. 2-(S-Glutathionyl)Acetyl-Chloride:Glutathione 2-(S-Glutathionyl)Acetyltransferase, EC 2.5.1.18
   GSH + 2-(S-Glutathionyl)acetyl chloride <=> 2-(S-Glutathionyl)acetyl glutathione + H+ + Cl-  (cytosol)
   Genes: pen:PSEEN1519 or ppt:PPS_1526 or rei:IE4771_CH02449 or rse:F504_955 or pseb:EOK75_10810 or ppt:PPS_4346 or hoh:Hoch_1299 or psec:CCOS191_1266 or calt:Cal6303_0328 or psec:CCOS191_0154 or ppx:T1E_3573

5. Chloroacetyl-Chloride:Glutathione S-Chloroacetyltransferase, EC 2.5.1.18
   Chloroacetyl chloride + GSH <=> S-(2-Chloroacetyl)glutathione + H+ + Cl-  (cytosol)
   Genes: pen:PSEEN1519 or ppt:PPS_1526 or rei:IE4771_CH02449 or rse:F504_955 or pseb:EOK75_10810 or ppt:PPS_4346 or hoh:Hoch_1299 or psec:CCOS191_1266 or calt:Cal6303_0328 or psec:CCOS191_0154 or ppx:T1E_3573

6. 1-Nitro-5-Hydroxy-6-Glutathionyl-5,6-Dihydronaphthalene Glutathione-Lyase (Epoxide-Forming), EC 2.5.1.18
   1-Nitronaphthalene-5,6-oxide + GSH <=> 1-Nitro-5-hydroxy-6-glutathionyl-5,6-dihydronaphthalene  (cytosol)
   Genes: pen:PSEEN1519 or ppt:PPS_1526 or rei:IE4771_CH02449 or rse:F504_955 or pseb:EOK75_10810 or ppt:PPS_4346 or hoh:Hoch_1299 or psec:CCOS191_1266 or calt:Cal6303_0328 or psec:CCOS191_0154 or ppx:T1E_3573

7. 1-Nitro-7-Hydroxy-8-Glutathionyl-7,8-Dihydronaphthalene Glutathione-Lyase (Epoxide-Forming), EC 2.5.1.18
   1-Nitronaphthalene-7,8-oxide + GSH <=> 1-Nitro-7-hydroxy-8-glutathionyl-7,8-dihydronaphthalene  (cytosol)
   Genes: pen:PSEEN1519 or ppt:PPS_1526 or rei:IE4771_CH02449 or rse:F504_955 or pseb:EOK75_10810 or ppt:PPS_4346 or hoh:Hoch_1299 or psec:CCOS191_1266 or calt:Cal6303_0328 or psec:CCOS191_0154 or ppx:T1E_3573

8. 2,3-Dihydro-2-S-Glutathionyl-3-Hydroxy Bromobenzene Glutathione-Lyase (Epoxide-Forming), EC 2.5.1.18
   Bromobenzene-2,3-oxide + GSH <=> 2,3-Dihydro-2-S-glutathionyl-3-hydroxy bromobenzene  (cytosol)
   Genes: pen:PSEEN1519 or ppt:PPS_1526 or rei:IE4771_CH02449 or rse:F504_955 or pseb:EOK75_10810 or ppt:PPS_4346 or hoh:Hoch_1299 or psec:CCOS191_1266 or calt:Cal6303_0328 or psec:CCOS191_0154 or ppx:T1E_3573

9. 7,8-dihydro-7-hydroxy-8-S-glutathionyl-benzo[a]pyrene hydrolase, EC 2.5.1.18
   Benzo[a]pyrene-cis-7,8-dihydrodiol + GSH <=> 7,8-Dihydro-7-hydroxy-8-S-glutathionyl-benzo[a]pyrene + H2O  (cytosol)
   Genes: pen:PSEEN1519 or ppt:PPS_1526 or rei:IE4771_CH02449 or rse:F504_955 or pseb:EOK75_10810 or ppt:PPS_4346 or hoh:Hoch_1299 or psec:CCOS191_1266 or calt:Cal6303_0328 or psec:CCOS191_0154 or ppx:T1E_3573

10. (1S)-Hydroxy-(2S)-Glutathionyl-1,2-Dihydronaphthalene Glutathione-Lyase (Epoxide-Forming), EC 2.5.1.18
   (1S,2R)-Naphthalene epoxide + GSH <=> (1S)-Hydroxy-(2S)-glutathionyl-1,2-dihydronaphthalene  (cytosol)
   Genes: pen:PSEEN1519 or ppt:PPS_1526 or rei:IE4771_CH02449 or rse:F504_955 or pseb:EOK75_10810 or ppt:PPS_4346 or hoh:Hoch_1299 or psec:CCOS191_1266 or calt:Cal6303_0328 or psec:CCOS191_0154 or ppx:T1E_3573

11. S-(2,2-Dichloro-1-Hydroxy)Ethyl-Glutathione 2,2-Dichloroacetaldehyde-Lyase (Glutathione-Forming), EC 2.5.1.18
   2,2-Dichloroacetaldehyde + GSH <=> S-(2,2-Dichloro-1-hydroxy)ethyl glutathione  (cytosol)
   Genes: pen:PSEEN1519 or ppt:PPS_1526 or rei:IE4771_CH02449 or rse:F504_955 or pseb:EOK75_10810 or ppt:PPS_4346 or hoh:Hoch_1299 or psec:CCOS191_1266 or calt:Cal6303_0328 or psec:CCOS191_0154 or ppx:T1E_3573

12. 4,5-Dihydro-4-Hydroxy-5-S-Glutathionyl-Benzo[A]Pyrene Glutathione-Lyase (Epoxide-Forming), EC 2.5.1.18
   Benzo[a]pyrene-4,5-oxide + GSH <=> 4,5-Dihydro-4-hydroxy-5-S-glutathionyl-benzo[a]pyrene  (cytosol)
   Genes: pen:PSEEN1519 or ppt:PPS_1526 or rei:IE4771_CH02449 or rse:F504_955 or pseb:EOK75_10810 or ppt:PPS_4346 or hoh:Hoch_1299 or psec:CCOS191_1266 or calt:Cal6303_0328 or psec:CCOS191_0154 or ppx:T1E_3573

13. 2-Bromoacetaldehyde:Glutathione S-(Formylmethyl)Transferase, EC 2.5.1.18
   2-Bromoacetaldehyde + GSH <=> HBr + S-(Formylmethyl)glutathione + H+  (cytosol)
   Genes: pen:PSEEN1519 or ppt:PPS_1526 or rei:IE4771_CH02449 or rse:F504_955 or pseb:EOK75_10810 or ppt:PPS_4346 or hoh:Hoch_1299 or psec:CCOS191_1266 or calt:Cal6303_0328 or psec:CCOS191_0154 or ppx:T1E_3573

14. 1,2-Dibromoethane:Glutathione Ethylenetransferase, EC 2.5.1.18
   1,2-Dibromoethane + GSH <=> Glutathione episulfonium ion + H+ + 2 HBr  (cytosol)
   Genes: pen:PSEEN1519 or ppt:PPS_1526 or rei:IE4771_CH02449 or rse:F504_955 or pseb:EOK75_10810 or ppt:PPS_4346 or hoh:Hoch_1299 or psec:CCOS191_1266 or calt:Cal6303_0328 or psec:CCOS191_0154 or ppx:T1E_3573

15. (1R)-Glutathionyl-(2R)-Hydroxy-1,2-Dihydronaphthalene Glutathione-Lyase (Epoxide-Forming), EC 2.5.1.18
   GSH + (1S,2R)-Naphthalene epoxide <=> (1R)-Glutathionyl-(2R)-hydroxy-1,2-dihydronaphthalene  (cytosol)
   Genes: pen:PSEEN1519 or ppt:PPS_1526 or rei:IE4771_CH02449 or rse:F504_955 or pseb:EOK75_10810 or ppt:PPS_4346 or hoh:Hoch_1299 or psec:CCOS191_1266 or calt:Cal6303_0328 or psec:CCOS191_0154 or ppx:T1E_3573

16. 3,4-Dihydro-3-Hydroxy-4-S-Glutathionyl Bromobenzene Glutathione-Lyase (Epoxide-Forming), EC 2.5.1.18
   Bromobenzene-3,4-oxide + GSH <=> 3,4-Dihydro-3-hydroxy-4-S-glutathionyl bromobenzene  (cytosol)
   Genes: pen:PSEEN1519 or ppt:PPS_1526 or rei:IE4771_CH02449 or rse:F504_955 or pseb:EOK75_10810 or ppt:PPS_4346 or hoh:Hoch_1299 or psec:CCOS191_1266 or calt:Cal6303_0328 or psec:CCOS191_0154 or ppx:T1E_3573

17. 1-Nitro-5-Glutathionyl-6-Hydroxy-5,6-Dihydronaphthalene Glutathione-Lyase (Epoxide-Forming), EC 2.5.1.18
   GSH + 1-Nitronaphthalene-5,6-oxide <=> 1-Nitro-5-glutathionyl-6-hydroxy-5,6-dihydronaphthalene  (cytosol)
   Genes: pen:PSEEN1519 or ppt:PPS_1526 or rei:IE4771_CH02449 or rse:F504_955 or pseb:EOK75_10810 or ppt:PPS_4346 or hoh:Hoch_1299 or psec:CCOS191_1266 or calt:Cal6303_0328 or psec:CCOS191_0154 or ppx:T1E_3573

18. (1R)-Hydroxy-(2R)-Glutathionyl-1,2-Dihydronaphthalene Glutathione-Lyase (Epoxide-Forming), EC 2.5.1.18
   (1R,2S)-Naphthalene epoxide + GSH <=> (1R)-Hydroxy-(2R)-glutathionyl-1,2-dihydronaphthalene  (cytosol)
   Genes: pen:PSEEN1519 or ppt:PPS_1526 or rei:IE4771_CH02449 or rse:F504_955 or pseb:EOK75_10810 or ppt:PPS_4346 or hoh:Hoch_1299 or psec:CCOS191_1266 or calt:Cal6303_0328 or psec:CCOS191_0154 or ppx:T1E_3573

19. 1-Nitro-7-Glutathionyl-8-Hydroxy-7,8-Dihydronaphthalene Glutathione-Lyase (Epoxide-Forming), EC 2.5.1.18
   GSH + 1-Nitronaphthalene-7,8-oxide <=> 1-Nitro-7-glutathionyl-8-hydroxy-7,8-dihydronaphthalene  (cytosol)
   Genes: pen:PSEEN1519 or ppt:PPS_1526 or rei:IE4771_CH02449 or rse:F504_955 or pseb:EOK75_10810 or ppt:PPS_4346 or hoh:Hoch_1299 or psec:CCOS191_1266 or calt:Cal6303_0328 or psec:CCOS191_0154 or ppx:T1E_3573

20. Trichloroethanol:NAD+ oxidoreductase, EC 1.1.1.1
   Chloral hydrate + NADH + H+ <=> Trichloroethanol + H2O + NAD  (cytosol)
   Genes: bky:D1093_07110 or bxe:Bxe_C1266 or bxe:Bxe_B2518 or lys:LBYS11_11750 or ddl:Desdi_2924 or psv:PVLB_19365

21. R09415
   6-[2,3-Dihydroxy-1-(hydroxymethyl)propyl]-1,2-dihydro-7-hydroxy-9-methoxy-cyclopenta[c][1]benzopyran-3,4-dione => 2 H+ + alpha-(1,2-Dihydroxyethyl)-1,2,3,4-tetrahydro-7-hydroxy-9-methoxy-3,4-dioxocyclopenta[c][1]benzopyran-6-acetaldehyde  (cytosol)
   Genes: mbj:KQ51_00727

22. R09413
   alpha-(1,2-Dihydroxyethyl)-1,2,3,4-tetrahydro-7-hydroxy-9-methoxy-3,4-dioxocyclopenta[c][1]benzopyran-6-acetaldehyde => 2 H+ + Aflatoxin B1 dialdehyde  (cytosol)
   Genes: mbj:KQ51_00727

23. R09414
   6-[2,3-Dihydroxy-1-(hydroxymethyl)propyl]-1,2-dihydro-7-hydroxy-9-methoxy-cyclopenta[c][1]benzopyran-3,4-dione => 2 H+ + 1,2,3,4-Tetrahydro-alpha,7-dihydroxy-beta-(hydroxymethyl)-9-methoxy-3,4-dioxocyclopenta[c][1]benzopyran-6-propanal  (cytosol)
   Genes: mbj:KQ51_00727

24. R09412
   1,2,3,4-Tetrahydro-alpha,7-dihydroxy-beta-(hydroxymethyl)-9-methoxy-3,4-dioxocyclopenta[c][1]benzopyran-6-propanal => Aflatoxin B1 dialdehyde + 2 H+  (cytosol)
   Genes: mbj:KQ51_00727

Genes: pen:PSEEN1519, ppt:PPS_1526, rei:IE4771_CH02449, rse:F504_955, pseb:EOK75_10810, ppt:PPS_4346, hoh:Hoch_1299, psec:CCOS191_1266, calt:Cal6303_0328, psec:CCOS191_0154, ppx:T1E_3573, bky:D1093_07110, bxe:Bxe_C1266, bxe:Bxe_B2518, lys:LBYS11_11750, ddl:Desdi_2924, psv:PVLB_19365, mbj:KQ51_00727